Sulfur relay system - Prescottella defluvii
KEGG pathway pdef04122
Organism: Prescottella defluvii (Prokaryotes > Bacteria > Actinomycetota > Prescottella)
Genes are placed on KEGG's reference pathway by orthology. The organism may not use every step.
Only part of this genome's gene assignments is listed here.
Class: Genetic Information Processing > Folding, sorting and degradation

[Interactions and regulation (reference wiring, genes placed by orthology)]
* P9209_25890 [iscS] activates P9209_14960 [TST]/P9209_28075 [TST].

[Genes]
* P9209_14960: rhodanese-like domain-containing protein [K01011; EC 2.8.1.1, 2.8.1.2]
* P9209_28075: sulfurtransferase [K01011; EC 2.8.1.1, 2.8.1.2]
* thiS (P9209_08710): sulfur carrier protein [K03154]
* P9209_12745: molybdenum cofactor biosynthesis protein MoaE [K03635; EC 2.8.1.12]
* P9209_25890: aminotransferase class V-fold PLP-dependent enzyme [K04487; EC 2.8.1.7]
